Organism: Oryza brachyantha. Proteins placed by automatic annotation (unreviewed entries).

Sub-pathway: chorismate from D-erythrose 4-phosphate and phosphoenolpyruvate
Step 1 of 7: 3-deoxy-7-phosphoheptulonate synthase (EC 2.5.1.54). Genes: OB03G29160 (J3LPE0), OB07G28130 (J3MN31), OB08G25650 (J3MTY4), OB10G25920 (J3N4Z4)
  D-erythrose 4-phosphate + phosphoenolpyruvate + H2O = 7-phospho-2-dehydro-3-deoxy-D-arabino-heptonate + phosphate [RHEA:14717]
Step 5 of 7: shikimate kinase (EC 2.7.1.71). Genes: OB02G39510 (J3LH34), LOC102702089 (J3M1U9), OB06G17620 (J3MCL8)
  shikimate + ATP = 3-phosphoshikimate + ADP + H(+) [RHEA:13121]
Step 6 of 7: 3-phosphoshikimate 1-carboxyvinyltransferase (EC 2.5.1.19). Genes: OB06G12060 (J3MB12)
  3-phosphoshikimate + phosphoenolpyruvate = 5-O-(1-carboxyvinyl)-3-phosphoshikimate + phosphate [RHEA:21256]
Step 7 of 7: chorismate synthase (EC 4.2.3.5). Genes: OB03G21150 (J3LM39)
  5-O-(1-carboxyvinyl)-3-phosphoshikimate = chorismate + phosphate [RHEA:21020]

Not placed at a step:
Other members. Genes: OB01G25690 (J3L013), OB12G21730 (J3NDW5)

Pathway: chorismate biosynthesis (metabolic intermediate biosynthesis) in Oryza brachyantha.
